Organism: Silvimonas soli 17-6, genome GCF_030035605.1 (Betaproteobacteria); 12 of 21 orthologous groups of one pathway present.

- SUI1, Translation initiation factor 1 (eIF-1/SUI1) (COG0023): N7220_RS00765 (WP_283149565.1, 119 aa)
- TufA, Translation elongation factor EF-Tu, a GTPase (COG0050): N7220_RS14255 (WP_283148192.1, 396 aa)
- Pth, Peptidyl-tRNA hydrolase (COG0193; EC 3.1.1.29): N7220_RS11710 (WP_283147703.1, 202 aa)
- PrfA, Protein chain release factor RF1 (COG0216): N7220_RS14635 (WP_283148257.1, 358 aa)
- Efp, Translation elongation factor P (EF-P)/translation initiation factor 5A (eIF-5A) (COG0231): N7220_RS05230 (WP_283150408.1, 187 aa)
- Tsf, Translation elongation factor EF-Ts (COG0264): N7220_RS20170 (WP_283149331.1, 291 aa)
- InfC, Translation initiation factor IF-3 (COG0290): N7220_RS04295 (WP_283151397.1, 173 aa)
- InfA, Translation initiation factor IF-1 (COG0361): N7220_RS16150 (WP_283148546.1, 90 aa)
- FusA, Translation elongation factor EF-G, a GTPase (COG0480): N7220_RS14315 (WP_283148201.1, 699 aa), N7220_RS20410 (WP_283149375.1, 701 aa)
- InfB, Translation initiation factor IF-2, a GTPase (COG0532): N7220_RS01840 (WP_283149772.1, 904 aa)
- PrfB, Protein chain release factor PrfB (COG1186): N7220_RS00165 (WP_283149448.1, 367 aa), N7220_RS17395 (WP_283148788.1, 141 aa)
- PrfC, Peptide chain release factor RF-3 (COG4108): N7220_RS20000 (WP_283149297.1, 530 aa)
Not found in this genome: SUI2 (COG1093), GCD2 (COG1184), eRF1 (COG1503), GCD7 (COG1601), TIF6 (COG1976), EFB1 (COG2092), SelB (COG3276), TEF1 (COG5256), GCD11 (COG5257)

Pathway or system: Translation factors.
